EMBL GEMs Bariatricus massiliensis AT12: Murein Recycling
Organism: Bariatricus massiliensis AT12
7 reactions and 4 genes.
The model file names no subsystems; reactions are grouped by the subsystem or pathway that their identifiers have in BiGG, VMH, KEGG or MetaCyc, so a group may be only a fragment of its pathway.

1. D-alanine-D-alanine dipeptidase, EC 3.4.13.22
   D-Alanyl-D-alanine + H2O => 2 D-Alanine  (cytosol)
   Genes: WP_025641537.1 or WP_025641541.1

2. L-alanyl-gamma-L-glutamate peptidase, EC 3.4.13.18
   L-alanine-L-glutamate + H2O => L-Alanine + L-Glutamate  (cytosol)
   Genes: WP_066732277.1 or WP_066736478.1

3. Murein D,D-endopeptidase (murein4px4p) (periplasm)
   H2O + Two disacharide linked murein units, tetrapeptide corsslinked tetrapeptide (A2pm->D-ala) (middle of chain) => Two linked disacharide tetrapeptide murein units (uncrosslinked, middle of chain)  (periplasm)

4. Murein lytic transglycosylase (murein4p4p) (periplasm)
   Two linked disacharide tetrapeptide murein units (uncrosslinked, middle of chain) => 2 N-Acetyl-D-glucosamine(anhydrous)N-Acetylmuramyl-tetrapeptide  (periplasm)

5. N-Acetyl-D-glucosamine(anhydrous)N-Acetylmuramyl-tetrapeptide amidase (periplasm)
   N-Acetyl-D-glucosamine(anhydrous)N-Acetylmuramyl-tetrapeptide + H2O => L-alanine-D-glutamate-meso-2,6-diaminoheptanedioate-D-alanine + N-Acetyl-D-glucosamine(anhydrous)N-Acetylmuramic acid  (periplasm)

6. Murein lytic transglycosylase (murein4p3p) (periplasm)
   Two linked disacharide tetrapeptide and tripeptide murein units (uncrosslinked, middle of chain) => N-Acetyl-D-glucosamine(anhydrous)N-Acetylmuramyl-tripeptide + N-Acetyl-D-glucosamine(anhydrous)N-Acetylmuramyl-tetrapeptide  (periplasm)

7. N-Acetyl-D-glucosamine(anhydrous)N-Acetylmuramyl-tripeptide amidase (periplasm)
   N-Acetyl-D-glucosamine(anhydrous)N-Acetylmuramyl-tripeptide + H2O => L-alanine-D-glutamate-meso-2,6-diaminoheptanedioate + N-Acetyl-D-glucosamine(anhydrous)N-Acetylmuramic acid  (periplasm)